Organism: Chenopodium quinoa
Source: MapMan bin assignment (MapMan store resource 546)

Genes assigned to this bin (2):
- aur62022175-ra
- yp_009380129.1

MapMan bin: Photosynthesis > photophosphorylation > photosystem I > PS-I complex > apoprotein component PsaB
Identifier: 1.1.4.2.2
Parent bin: Photosynthesis > photophosphorylation > photosystem I > PS-I complex
